Carbon fixation in photosynthetic organisms - Corynebacterium sanguinis
KEGG pathway csan00710
Organism: Corynebacterium sanguinis (Prokaryotes > Bacteria > Actinomycetota > Corynebacterium)
The steps and any description are KEGG's general ones. This genome's genes are matched to them by orthology.
Class: Metabolism > Energy metabolism

## Reductive pentose phosphate cycle (Calvin cycle) (module M00165, partly present)
(1) CO2 + D-Ribulose 1,5-bisphosphate => 3-Phospho-D-glycerate. Reaction R00024. No gene is listed for this step.
(2) 3-Phospho-D-glycerate => 3-Phospho-D-glyceroyl phosphate. ATP + 3-Phospho-D-glycerate <=> ADP + 3-Phospho-D-glyceroyl phosphate (R01512, EC 2.7.2.3). Catalysed by phosphoglycerate kinase: E3227_09070.
(3) 3-Phospho-D-glyceroyl phosphate => D-Glyceraldehyde 3-phosphate. D-Glyceraldehyde 3-phosphate + Orthophosphate + NAD+ <=> 3-Phospho-D-glyceroyl phosphate + NADH + H+ (R01061, EC 1.2.1.12). Catalysed by glyceraldehyde 3-phosphate dehydrogenase (phosphorylating): E3227_00430, gap (E3227_09065).
(4) D-Glyceraldehyde 3-phosphate <=> Glycerone phosphate (R01015, EC 5.3.1.1). Catalysed by triosephosphate isomerase (TIM): E3227_09075.
(5) D-Glyceraldehyde 3-phosphate + Glycerone phosphate => D-Fructose 1,6-bisphosphate. D-Fructose 1,6-bisphosphate <=> Glycerone phosphate + D-Glyceraldehyde 3-phosphate (R01068, EC 4.1.2.13). Catalysed by fructose-bisphosphate aldolase, class II: fbaA (E3227_05250).
(6) D-Fructose 1,6-bisphosphate => D-Fructose 6-phosphate. D-Fructose 1,6-bisphosphate + H2O <=> D-Fructose 6-phosphate + Orthophosphate (R00762, EC 3.1.3.11). Catalysed by fructose-1,6-bisphosphatase II: glpX (E3227_11340).
(7) D-Fructose 6-phosphate + D-Glyceraldehyde 3-phosphate <=> D-Erythrose 4-phosphate + D-Xylulose 5-phosphate (R01067, EC 2.2.1.1). Catalysed by transketolase: E3227_09105.
(8) D-Erythrose 4-phosphate + Glycerone phosphate => Sedoheptulose 1,7-bisphosphate. Sedoheptulose 1,7-bisphosphate <=> Glycerone phosphate + D-Erythrose 4-phosphate (R01829, EC 4.1.2.13). Catalysed by fructose-bisphosphate aldolase, class II: fbaA.
(9) From the product of step 7: D-Erythrose 4-phosphate + D-Fructose 6-phosphate => Sedoheptulose 7-phosphate + D-Glyceraldehyde 3-phosphate. Sedoheptulose 7-phosphate + D-Glyceraldehyde 3-phosphate <=> D-Erythrose 4-phosphate + D-Fructose 6-phosphate (R08575, EC 2.2.1.2). Catalysed by transaldolase: tal (E3227_09100).
(10) From the product of step 8: Sedoheptulose 1,7-bisphosphate => Sedoheptulose 7-phosphate. Reaction R01845. No gene is listed for this step.
(11) Sedoheptulose 7-phosphate + D-Glyceraldehyde 3-phosphate <=> D-Ribose 5-phosphate + D-Xylulose 5-phosphate (R01641, EC 2.2.1.1). Catalysed by transketolase: E3227_09105.
(12) D-Ribose 5-phosphate <=> D-Ribulose 5-phosphate (R01056, EC 5.3.1.6). Catalysed by ribose 5-phosphate isomerase B: E3227_06415.
(13) From the product of step 11: D-Xylulose 5-phosphate => D-Ribulose 5-phosphate. D-Ribulose 5-phosphate <=> D-Xylulose 5-phosphate (R01529, EC 5.1.3.1). Catalysed by ribulose-phosphate 3-epimerase: rpe (E3227_09015).
(14) D-Ribulose 5-phosphate => D-Ribulose 1,5-bisphosphate. Reaction R01523. No gene is listed for this step.

## Further reactions
* Oxaloacetate => (S)-Malate. (S)-Malate + NAD+ <=> Oxaloacetate + NADH + H+ (R00342, EC 1.1.1.37). Catalysed by malate dehydrogenase: E3227_06515.
